Organism: Molossus molossus. Proteins placed by automatic annotation (unreviewed entries).

Sub-pathway: 5-aminolevulinate from glycine
Step 1 of 1: 5-aminolevulinate synthase (EC 2.3.1.37). Genes: HJG59_000571 (A0A7J8D9B1), HJG59_000572 (A0A7J8J4U7)
  succinyl-CoA + glycine + H(+) = 5-aminolevulinate + CO2 + CoA [RHEA:12921]

Sub-pathway: coproporphyrinogen-III from 5-aminolevulinate
Step 1 of 4: porphobilinogen synthase (EC 4.2.1.24). Genes: HJG59_000570 (A0A7J8EC26)
  2 5-aminolevulinate = porphobilinogen + 2 H2O + H(+) [RHEA:24064]
Step 2 of 4: hydroxymethylbilane synthase (EC 2.5.1.61). Genes: HJG59_006334 (A0A7J8EQD0)
  4 porphobilinogen + H2O = hydroxymethylbilane + 4 NH4(+) [RHEA:13185]
Step 3 of 4: uroporphyrinogen-III synthase (EC 4.2.1.75). Genes: HJG59_019252 (A0A7J8DRS7)
  hydroxymethylbilane = uroporphyrinogen III + H2O [RHEA:18965]
Step 4 of 4: uroporphyrinogen decarboxylase (EC 4.1.1.37). Genes: HJG59_019251 (A0A7J8FCS5)
  uroporphyrinogen III + 4 H(+) = coproporphyrinogen III + 4 CO2 [RHEA:19865]
  uroporphyrinogen I + 4 H(+) = coproporphyrinogen I + 4 CO2 [RHEA:31239]

Sub-pathway: protoporphyrinogen-IX from coproporphyrinogen-III (O2 route)
Step 1 of 1: coproporphyrinogen oxidase (EC 1.3.3.3). Genes: HJG59_003288 (A0A7J8HZP6)
  coproporphyrinogen III + O2 + 2 H(+) = protoporphyrinogen IX + 2 CO2 + 2 H2O [RHEA:18257]

Sub-pathway: protoporphyrin-IX from protoporphyrinogen-IX
Step 1 of 1: protoporphyrinogen oxidase (EC 1.3.3.4). Genes: HJG59_014653 (A0A7J8CSX7)
  protoporphyrinogen IX + 3 O2 = protoporphyrin IX + 3 H2O2 [RHEA:25576]

Not placed at a step:
Other members. Genes: HJG59_019252 (A0A7J8DS10)

Pathway: protoporphyrin-IX biosynthesis (porphyrin-containing compound metabolism) in Molossus molossus.
